A KEGG organism pathway
Organism: Mesitornis unicolor (brown roatelo) (Eukaryotes > Animals > Birds > other Neoaves)
Projected from a reference pathway through KEGG orthologs, so not all of it need apply to this organism.

[Reaction sequence 1 (genes listed for only part of it)]
Step 1: [Protein]-L-serine + UDP-N-acetyl-D-galactosamine => Tn antigen. UDP-N-acetyl-D-galactosamine + [Protein]-L-serine <=> UDP + Tn antigen (R05907, EC 2.4.1.41). Catalysed by polypeptide N-acetylgalactosaminyltransferase: GALNT4 (104539137), GALNT1 (104534955), GALNT2 (104545157), 104540261, GALNT15 (104545923), GALNT3 (104534272), GALNT8 (104536100), GALNT18 (104537214), GALNT11 (104537484), GALNT16 (104543506), GALNT12 (104543969).
Step 2: Tn antigen => Thomsen-Friedenreich antigen. UDP-D-galactose + Tn antigen <=> UDP + Thomsen-Friedenreich antigen (R05908, EC 2.4.1.122). Catalysed by glycoprotein-N-acetylgalactosamine 3-beta-galactosyltransferase: C1GALT1 (104536168); C1GALT1-specific chaperone 1: 104533986, C1GALT1C1 (104533577).
Step 3: Thomsen-Friedenreich antigen => (Gal)1 (GalNAc)1 (GlcNAc)1 (Ser/Thr)1. UDP-N-acetyl-D-glucosamine + Thomsen-Friedenreich antigen <=> UDP + G00025 (R05912, EC 2.4.1.102). Catalysed by beta-1,3-galactosyl-O-glycosyl-glycoprotein beta-1,6-N-acetylglucosaminyltransferase: GCNT1 (104541776); N-acetylglucosaminyltransferase 3, mucin type: GCNT3 (104548091); beta-1,6-N-acetylglucosaminyltransferase 4: GCNT4 (104547549).
Step 4: From the product of step 1: Tn antigen => (GalNAc)1 (GlcNAc)1 (Ser/Thr)1. Reaction R05909. No gene is listed for this step.
Step 5: (GalNAc)1 (GlcNAc)1 (Ser/Thr)1 => (GalNAc)1 (GlcNAc)2 (Ser/Thr)1. UDP-N-acetyl-D-glucosamine + G00028 <=> UDP + G00029 (R05915, EC 2.4.1.148). Catalysed by N-acetylglucosaminyltransferase 3, mucin type: GCNT3.
Step 6: From the product of step 1: Tn antigen => (GalNAc)1 (GlcNAc)1 (Ser/Thr)1. UDP-N-acetyl-D-glucosamine + Tn antigen <=> UDP + G00031 (R05910, EC 2.4.1.102). Catalysed by beta-1,3-galactosyl-O-glycosyl-glycoprotein beta-1,6-N-acetylglucosaminyltransferase: GCNT1.

[Further reactions]
Tn antigen => Sialyl-Tn antigen. CMP-N-acetylneuraminate + Tn antigen <=> CMP + Sialyl-Tn antigen (R05911, EC 2.4.3.3). Catalysed by alpha-N-acetylgalactosaminide alpha-2,6-sialyltransferase (sialyltransferase 7A): ST6GALNAC1 (104542875).
Thomsen-Friedenreich antigen => Sialyl T antigen. CMP-N-acetylneuraminate + Thomsen-Friedenreich antigen <=> CMP + Sialyl T antigen (R05913, EC 2.4.3.4). Catalysed by beta-galactoside alpha-2,3-sialyltransferase (sialyltransferase 4A): ST3GAL1 (104548163).
Sialyl T antigen => (Gal)1 (GalNAc)1 (Neu5Ac)2 (Ser/Thr)1. CMP-N-acetylneuraminate + Sialyl T antigen <=> CMP + G00027 (R05914, EC 2.4.3.3, 2.4.3.7). Catalysed by N-acetylgalactosaminide alpha-2,6-sialyltransferase (sialyltransferase 7C): ST6GALNAC3 (104533938); N-acetylgalactosaminide alpha-2,6-sialyltransferase (sialyltransferase 7D): ST6GALNAC4 (104541632); alpha-N-acetylgalactosaminide alpha-2,6-sialyltransferase (sialyltransferase 7A): ST6GALNAC1; alpha-N-acetylgalactosaminide alpha-2,6-sialyltransferase (sialyltransferase 7B): ST6GALNAC2 (104540112).
Thomsen-Friedenreich antigen => (Gal)1 (GalNAc)1 (Neu5Ac)1 (Ser/Thr)1. CMP-N-acetylneuraminate + Thomsen-Friedenreich antigen <=> CMP + G10794 (R12704, EC 2.4.3.3). Catalysed by alpha-N-acetylgalactosaminide alpha-2,6-sialyltransferase (sialyltransferase 7A): ST6GALNAC1; alpha-N-acetylgalactosaminide alpha-2,6-sialyltransferase (sialyltransferase 7B): ST6GALNAC2.
Thomsen-Friedenreich antigen => (Gal)1 (GalNAc)1 (GlcNAc)1 (Ser/Thr)1. UDP-N-acetyl-D-glucosamine + Thomsen-Friedenreich antigen <=> UDP + G13153 (R12705). Catalysed by beta-1,3-N-acetylglucosaminyltransferase 3: 104540502.
(GalNAc)1 (GlcNAc)1 (Ser/Thr)1 => (Gal)1 (GalNAc)1 (GlcNAc)1 (Ser/Thr)1. UDP-D-galactose + G00031 <=> UDP + G00032 (R07628, EC 2.4.1.-). Catalysed by beta-1,4-galactosyltransferase 5: B4GALT5 (104544210).

This pathway is Mucin type O-glycan biosynthesis - Mesitornis unicolor (brown roatelo).
KEGG pathway mui00512
Class: Metabolism > Glycan biosynthesis and metabolism
